# Entpd2
Organism: Rattus norvegicus (translated from human by orthology)
Evidence: text mining, prediction, high-throughput screens or automatic expansion of pathway diagrams; not curated as such by hand
Identifier: F1M7N2

Text-mined or predicted regulation:
- A6JXQ0 induces transcription of Entpd2 [GEREDB; PMID 2394747]
- Transcription factors without a cited paper, each regulates transcription of Entpd2: A0A8I5ZMQ8, Egr1, Foxa1, Gata3, Hnf4a, Tfap2c [PAZAR, DoRothEA confidence D]; Ep300 [ENCODE-distal]; Nr3c1 [ENCODE-proximal]